Organism: Microvirga aerophila. Proteins placed by automatic annotation (unreviewed entries).

Member: tRNA (guanine(46)-N(7))-methyltransferase (EC 2.1.1.33). Genes: trmB (MAE02_18050, A0A512BQ71)
  guanosine(46) in tRNA + S-adenosyl-L-methionine = N(7)-methylguanosine(46) in tRNA + S-adenosyl-L-homocysteine [RHEA:42708]

Pathway: N(7)-methylguanine-tRNA biosynthesis (trna modification) in Microvirga aerophila.
